Fatty acid biosynthesis (odd-chain) in Sus scrofa
Subsystem of 9823 (GEMsforTrophicLevels), a genome-scale metabolic model of Sus scrofa. It holds 29 reactions and 1 gene.

1. HMR_2227, EC 2.3.1.85
   [ACP] + propanoyl-CoA => CoA + propanoyl-[ACP]  (cytosol)
   Genes: FASN

2. HMR_2228, EC 2.3.1.85
   H+ + malonyl-[ACP] + propanoyl-[ACP] => [ACP] + 3-oxopentanoyl-[ACP] + CO2  (cytosol)
   Genes: FASN

3. HMR_2229, EC 2.3.1.85
   3-oxopentanoyl-[ACP] + H+ + NADPH => 3-hydroxypentanoyl-[ACP] + NADP+  (cytosol)
   Genes: FASN

4. HMR_2230, EC 2.3.1.85
   3-hydroxypentanoyl-[ACP] => (2E)-pentenoyl-[ACP] + H2O  (cytosol)
   Genes: FASN

5. HMR_2231, EC 2.3.1.85
   (2E)-pentenoyl-[ACP] + H+ + NADPH => NADP+ + pentanoyl-[ACP]  (cytosol)
   Genes: FASN

6. HMR_2232, EC 2.3.1.85
   H+ + malonyl-[ACP] + pentanoyl-[ACP] => [ACP] + 3-oxoheptanoyl-[ACP] + CO2  (cytosol)
   Genes: FASN

7. HMR_2233, EC 2.3.1.85
   3-oxoheptanoyl-[ACP] + H+ + NADPH => 3-hydroxyheptanoyl-[ACP] + NADP+  (cytosol)
   Genes: FASN

8. HMR_2234, EC 2.3.1.85
   3-hydroxyheptanoyl-[ACP] => (2E)-heptenoyl-[ACP] + H2O  (cytosol)
   Genes: FASN

9. HMR_2235, EC 2.3.1.85
   (2E)-heptenoyl-[ACP] + H+ + NADPH => heptanoyl-[ACP] + NADP+  (cytosol)
   Genes: FASN

10. HMR_2236, EC 2.3.1.85
   H+ + heptanoyl-[ACP] + malonyl-[ACP] => [ACP] + 3-oxononanoyl-[ACP] + CO2  (cytosol)
   Genes: FASN

11. HMR_2237, EC 2.3.1.85
   3-oxononanoyl-[ACP] + H+ + NADPH => 3-hydroxynonanoyl-[ACP] + NADP+  (cytosol)
   Genes: FASN

12. HMR_2238, EC 2.3.1.85
   3-hydroxynonanoyl-[ACP] => (2E)-nonenoyl-[ACP] + H2O  (cytosol)
   Genes: FASN

13. HMR_2239, EC 2.3.1.85
   (2E)-nonenoyl-[ACP] + H+ + NADPH => NADP+ + nonanoyl-[ACP]  (cytosol)
   Genes: FASN

14. HMR_2240, EC 2.3.1.85
   H+ + malonyl-[ACP] + nonanoyl-[ACP] => [ACP] + 3-oxoundecanoyl-[ACP] + CO2  (cytosol)
   Genes: FASN

15. HMR_2241, EC 2.3.1.85
   3-oxoundecanoyl-[ACP] + H+ + NADPH => 3-hydroxyundecanoyl-[ACP] + NADP+  (cytosol)
   Genes: FASN

16. HMR_2242, EC 2.3.1.85
   3-hydroxyundecanoyl-[ACP] => (2E)-undecenoyl-[ACP] + H2O  (cytosol)
   Genes: FASN

17. HMR_2243, EC 2.3.1.85
   (2E)-undecenoyl-[ACP] + H+ + NADPH => NADP+ + undecanoyl-[ACP]  (cytosol)
   Genes: FASN

18. HMR_2244, EC 2.3.1.85
   H+ + malonyl-[ACP] + undecanoyl-[ACP] => [ACP] + 3-oxotridecanoyl-[ACP] + CO2  (cytosol)
   Genes: FASN

19. HMR_2245, EC 2.3.1.85
   3-oxotridecanoyl-[ACP] + H+ + NADPH => 3-hydroxytridecanoyl-[ACP] + NADP+  (cytosol)
   Genes: FASN

20. HMR_2246, EC 2.3.1.85
   3-hydroxytridecanoyl-[ACP] => (2E)-tridecenoyl-[ACP] + H2O  (cytosol)
   Genes: FASN

21. HMR_2247, EC 2.3.1.85
   (2E)-tridecenoyl-[ACP] + H+ + NADPH => NADP+ + tridecanoyl-[ACP]  (cytosol)
   Genes: FASN

22. HMR_2249, EC 2.3.1.85
   H+ + malonyl-[ACP] + tridecanoyl-[ACP] => [ACP] + 3-oxopentadecanoyl-[ACP] + CO2  (cytosol)
   Genes: FASN

23. HMR_2250, EC 2.3.1.85
   3-oxopentadecanoyl-[ACP] + H+ + NADPH => 3-hydroxypentadecanoyl-[ACP] + NADP+  (cytosol)
   Genes: FASN

24. HMR_2251, EC 2.3.1.85
   3-hydroxypentadecanoyl-[ACP] => (2E)-pentadecenoyl-[ACP] + H2O  (cytosol)
   Genes: FASN

25. HMR_2252, EC 2.3.1.85
   (2E)-pentadecenoyl-[ACP] + H+ + NADPH => NADP+ + pentadecanoyl-[ACP]  (cytosol)
   Genes: FASN

26. HMR_2254, EC 2.3.1.85
   H+ + malonyl-[ACP] + pentadecanoyl-[ACP] => [ACP] + 3-oxoheptadecanoyl-[ACP] + CO2  (cytosol)
   Genes: FASN

27. HMR_2255, EC 2.3.1.85
   3-oxoheptadecanoyl-[ACP] + H+ + NADPH => 3-hydroxyheptadecanoyl-[ACP] + NADP+  (cytosol)
   Genes: FASN

28. HMR_2256, EC 2.3.1.85
   3-hydroxyheptadecanoyl-[ACP] => (2E)-heptadecenoyl-[ACP] + H2O  (cytosol)
   Genes: FASN

29. HMR_2257, EC 2.3.1.85
   (2E)-heptadecenoyl-[ACP] + H+ + NADPH => heptadecanoyl-[ACP] + NADP+  (cytosol)
   Genes: FASN